# Basal transcription factors - Haliotis rubra (blacklip abalone)
KEGG pathway hrj03022
Organism: Haliotis rubra (blacklip abalone) (Eukaryotes > Animals > other Protostomes > Mollusks)
Derived from the reference map by orthology, which does not show that the pathway is active here.
Class: Genetic Information Processing > Transcription

Genes
* 124285959: transcription initiation factor IIA subunit 1-like isoform X1 [K03122]
* 124288286: transcription initiation factor IIA subunit 2-like [K03123]
* 124257789: transcription initiation factor IIB-like [K03124]
* 124254930: TATA box-binding protein-like 1 [K03120]
* 124267186: TATA-box-binding protein-like [K03120]
* 124280377: LOW QUALITY PROTEIN: transcription initiation factor TFIID subunit 1-like [K03125; EC 2.3.1.48, 2.7.11.1]
* 124254348: transcription initiation factor TFIID subunit 2-like [K03128]
* 124277553: LOW QUALITY PROTEIN: transcription initiation factor TFIID subunit 7-like [K03132]
* 124256127: LOW QUALITY PROTEIN: transcription initiation factor TFIID subunit 8-like [K14649]
* 124252827: LOW QUALITY PROTEIN: transcription initiation factor TFIID subunit 3-like [K14650]
* 124267810: transcription initiation factor TFIID subunit 10-like [K03134]
* 124286808: LOW QUALITY PROTEIN: transcription initiation factor TFIID subunit 5-like [K03130]
* 124257367: TAF5-like RNA polymerase II p300/CBP-associated factor-associated factor 65 kDa subunit 5L [K03130]
* 124260301: LOW QUALITY PROTEIN: transcription initiation factor TFIID subunit 4-like [K03129]
* 124274835: transcription initiation factor TFIID subunit 12-like [K03126]
* 124253208: transcription initiation factor TFIID subunit 6-like [K03131]
* 124290945: LOW QUALITY PROTEIN: TAF6-like RNA polymerase II p300/CBP-associated factor-associated factor 65 kDa subunit 6L [K03131]
* 124261103: transcription initiation factor TFIID subunit 9B-like [K14535]
* 124277766: transcription initiation factor TFIID subunit 11-like [K03135]
* 124266569: RNA-binding protein FUS-like isoform X1 [K14651]
* 124260936: LOW QUALITY PROTEIN: general transcription factor IIE subunit 1-like [K03136]
* 124257959: general transcription factor IIE subunit 2-like isoform X1 [K03137]
* 124286085: general transcription factor IIF subunit 1-like [K03138]
* 124277262: LOW QUALITY PROTEIN: general transcription factor IIF subunit 2-like [K03139; EC 5.6.2.-]
* 124289119: general transcription factor IIH subunit 1-like [K03141]
* 124262816: general transcription factor IIH subunit 2-like [K03142]
* 124286974: LOW QUALITY PROTEIN: general transcription factor IIH subunit 3-like [K03143]
* 124267871: general transcription factor IIH subunit 4-like [K03144]
* 124261792: LOW QUALITY PROTEIN: general transcription and DNA repair factor IIH helicase subunit XPB-like [K10843; EC 5.6.2.4]
* 124275576: LOW QUALITY PROTEIN: general transcription and DNA repair factor IIH helicase subunit XPD-like [K10844; EC 5.6.2.3]
* 124255818: cyclin-dependent kinase 7-like [K02202; EC 2.7.11.22, 2.7.11.23]
* 124276727: CDK-activating kinase assembly factor MAT1-like isoform X1 [K10842]
* 124286625: CDK-activating kinase assembly factor MAT1-like isoform X1 [K10842]
* 124283887: cyclin-H-like [K06634]
